Pathway: Human cytomegalovirus infection - Lagenorhynchus albirostris (white-beaked dolphin)
KEGG pathway lalb05163
Organism: Lagenorhynchus albirostris (white-beaked dolphin) (Eukaryotes > Animals > Mammals > Artiodactyla)
Derived from the reference map by orthology, which does not show that the pathway is active here.
Class: Human Diseases > Infectious disease: viral

[Interactions and regulation (reference wiring, genes placed by orthology)]
- PDGFRA activates PIK3CD group (PIK3CD, PIK3CB, PIK3CA, PIK3R3, PIK3R1, PIK3R2) and GRB2.
- GRB2 activates SOS2/SOS1.
- SOS2/SOS1 activates HRAS group (HRAS, KRAS, NRAS, 132518481 [HRAS]).
- HRAS group activates RAF1.
- RAF1 activates MAP2K1/MAP2K2 by phosphorylation.
- MAP2K1/MAP2K2 activates MAPK3/MAPK1 by phosphorylation.
- MAPK3/MAPK1 activates ELK1 and SP1.
- PIK3CD group activates Phosphatidylinositol-3,4,5-trisphosphate.
- Phosphatidylinositol-3,4,5-trisphosphate activates AKT3/AKT2/AKT1.
- AKT3/AKT2/AKT1 activates IKBKG/CHUK/IKBKB by phosphorylation.
- AKT3/AKT2/AKT1 inhibits the complex of TSC2 + TSC1.
- The complex of TSC2 + TSC1 inhibits RHEB/132527839 [RHEB].
- RHEB/132527839 [RHEB] activates MTOR.
- MTOR inhibits EIF4EBP1 by phosphorylation.
- MTOR activates RPS6KB1/RPS6KB2 by phosphorylation.
- IKBKG/CHUK/IKBKB indirectly activates NFKB1/RELA.
- EGFR activates GRB2.
- EGFR indirectly activates PIK3CD group.
- TNF activates TNFRSF1A.
- TNFRSF1A activates the complex of RIPK1 + TRADD + TRAF5 + TRAF2.
- The complex of RIPK1 + TRADD + TRAF5 + TRAF2 activates CHUK/IKBKB/IKBKG.
- CHUK/IKBKB/IKBKG phosphorylates NFKBIA.
- NFKBIA dissociates from NFKB1/RELA.
- NFKB1/RELA induces expression of 132510837 [CCL2], 132511177 [CCL5], CXCL8 and IL6.
- The complex of ITGAV + ITGB3 activates SRC.
- SRC activates RAC1 group (RAC1, RAC2, RAC3, 132514445 [RAC1]).
- RAC1 group inhibits RHOA.
- CGAS activates Cyclic GMP-AMP.
- TBK1 activates IRF3 by phosphorylation.
- IRF3 induces expression of 132522930 [IFNA] group (132522930 [IFNA], 132523670 [IFNA], 132523675 [IFNA], 132523677 [IFNA], 132523688 [IFNA]) and IFNB1.
- IL1B activates IL1R1.
- IL1R1 indirectly activates CHUK/IKBKB/IKBKG.
- GNB1 group (GNB1, GNB2, GNB5, GNG3, GNG4, GNG7, GNG8, GNG10, GNG11, GNG12, GNG14, GNG13, GNGT1, GNGT2, 132510157 [GNG10]) activates PIK3CD group.
- AKT3/AKT2/AKT1 activates CHUK/IKBKB/IKBKG by phosphorylation.
- GNAQ/GNA11 activates PLCB4 group (PLCB4, PLCB1, PLCB2, PLCB3).
- PLCB4 group activates D-myo-Inositol 1,4,5-trisphosphate and Diacylglycerol.
- D-myo-Inositol 1,4,5-trisphosphate activates ITPR1/ITPR2/ITPR3.
- Calcium cation activates CALM3 group (CALM3, CALML6, CALM2, CALM1, 132525873 [CALM], 132527838 [CALM], 132528763 [CALM]).
- CALM3 group binds PPP3CB group (PPP3CB, PPP3CA, PPP3CC, PPP3R2, PPP3R1).
- PPP3CB group activates NFATC1 group (NFATC1, NFATC2, NFATC3, NFATC4) by dephosphorylation.
- NFATC1 group induces expression of CXCL8 and PTGS2.
- PTGS2 indirectly activates Prostaglandin E2.
- Prostaglandin E2 activates PTGER1 group (PTGER1, PTGER2, PTGER3, PTGER4).
- PTGER1 group activates GNAS/132505630 [GNAS], GNAI3 group (GNAI3, GNAI1, GNAI2, GNAO1) and GNB1 group.
- PIK3CD group indirectly activates AKT3/AKT2/AKT1.
- AKT3/AKT2/AKT1 inhibits GSK3B.
- GSK3B inhibits CTNNB1.
- CTNNB1 induces expression of CCND1 and MYC.
- GNAI3 group inhibits ADCY1 group (ADCY1, ADCY2, ADCY3, ADCY4, ADCY5, ADCY6, ADCY7, ADCY8, ADCY9).
- ADCY1 group indirectly activates PRKACB/PRKACA.
- PRKACB/PRKACA indirectly activates CTNNB1.
- GNAS/132505630 [GNAS] activates ADCY1 group.
- GNA12/GNA13 activates ARHGEF1/ARHGEF11/ARHGEF12.
- ARHGEF1/ARHGEF11/ARHGEF12 activates RHOA.
- RHOA activates ROCK1/ROCK2.
- ROCK1/ROCK2 activates CTNNB1.
- IL6 activates IL6R.
- IL6R activates JAK1.
- JAK1 activates STAT3.
- STAT3 induces expression of CCND1, PTGS2 and VEGFA.
- GNB1 group activates PLCB4 group.
- GNB1 group indirectly activates RHOA.
- RHOA indirectly activates MAP2K6.
- MAP2K6 activates MAPK13 group (MAPK13, MAPK14, MAPK11, MAPK12).
- MAPK13 group indirectly activates CREB1 group (CREB1, ATF2, ATF4, CREB3L4, CREB3L3, CREB3, CREB3L2, CREB3L1, CREB5, ATF6B).
- CXCL12 activates CXCR4.
- CXCR4 activates GNB1 group.
- PRKACB/PRKACA activates CREB1 group.
- Calcium cation activates PRKCA/PRKCB/PRKCG.
- PRKCA/PRKCB/PRKCG indirectly activates PTK2B.
- PTK2B activates the complex of PTK2 + CRKL/CRK + BCAR1 + PXN.
- IL10RA/IL10RB activates JAK1.
- The complex of TAP1/TAP2 + TAPBP binds the complex of PDIA3 + CALR.
- The complex of PDIA3 + CALR binds 132517403 [MHC1].
- CDKN2A inhibits MDM2.
- MDM2 inhibits TP53.
- TP53 induces expression of CDKN1A.
- CDKN1A inhibits the complex of CDK4/CDK6 + CCND1.
- The complex of CDK4/CDK6 + CCND1 phosphorylates RB1.
- RB1 dissociates from E2F1/E2F2/E2F3.
- 132511177 [CCL5] activates CCR3/CCR5/132528026 [CCR1].
- CDKN2A inhibits the complex of CDK4/CDK6 + CCND1.
- TNFRSF1A binds TRADD.
- TRADD activates FADD.
- FADD activates CASP8.
- CASP8 activates BID and CASP3.
- BID activates BAX and BAK1.
- BAK1 activates 132520454 [CYC]/132523808 [CYC].
- 132520454 [CYC]/132523808 [CYC] activates CASP9.
- CASP9 activates CASP3.
- BAX activates 132520454 [CYC]/132523808 [CYC].
- FASLG activates FAS.
- FAS activates FADD.

[Genes]
- PIK3CD (132515254): phosphatidylinositol-4,5-bisphosphate 3-kinase catalytic subunit alpha/beta/delta [K00922; EC 2.7.1.153]
- PIK3CB (132520904): phosphatidylinositol-4,5-bisphosphate 3-kinase catalytic subunit alpha/beta/delta [K00922; EC 2.7.1.153]
- PIK3CA (132521007): phosphatidylinositol-4,5-bisphosphate 3-kinase catalytic subunit alpha/beta/delta [K00922; EC 2.7.1.153]
- CDK4 (132529369): cyclin-dependent kinase 4 [K02089; EC 2.7.11.22]
- CDK6 (132524719): cyclin-dependent kinase 6 [K02091; EC 2.7.11.22]
- CTNNB1 (132527114): catenin beta 1 [K02105]
- BAX (132509974): apoptosis regulator BAX [K02159]
- CALM3 (132509451): (RefSeq) calmodulin-3 [K02183]
- CALML6 (132515323): (RefSeq) calmodulin-like protein 6 isoform X1 [K02183]
- 132525873: calmodulin-like [K02183]
- 132527838: calmodulin-1-like [K02183]
- 132528763: LOW QUALITY PROTEIN: calmodulin-like protein 3 [K02183]
- CALM2 (132531173): (RefSeq) calmodulin-2 [K02183]
- CALM1 (132532279): (RefSeq) calmodulin-1 [K02183]
- CASP3 (132512779): caspase 3 [K02187; EC 3.4.22.56]
- FADD (132525535): FAS-associated death domain protein [K02373]
- NFKB1 (132519670): nuclear factor NF-kappa-B p105 subunit [K02580]
- PIK3R3 (132514819): phosphoinositide-3-kinase regulatory subunit alpha/beta/delta [K02649]
- PIK3R1 (132516864): phosphoinositide-3-kinase regulatory subunit alpha/beta/delta [K02649]
- PIK3R2 (132517475): phosphoinositide-3-kinase regulatory subunit alpha/beta/delta [K02649]
- PRKCA (132511773): classical protein kinase C alpha type [K02677; EC 2.7.11.13]
- 132518481: GTPase HRas [K02833]
- HRAS (132525489): GTPase HRas [K02833]
- RIPK1 (132527769): receptor-interacting serine/threonine-protein kinase 1 [K02861; EC 2.7.11.1]
- GSK3B (132521175): glycogen synthase kinase 3 beta [K03083; EC 2.7.11.26]
- SOS2 (132516433): son of sevenless [K03099]
- SOS1 (132531041): son of sevenless [K03099]
- TNF (132528203): tumor necrosis factor superfamily, member 2 [K03156]
- TNFRSF1A (132530054): tumor necrosis factor receptor superfamily member 1A [K03158]
- TRADD (132510305): tumor necrosis factor receptor type 1-associated DEATH domain protein [K03171]
- TRAF2 (132523161): TNF receptor-associated factor 2 [K03173; EC 2.3.2.27]
- 132528026: C-C chemokine receptor type 1 [K04176]
- CCR3 (132528025): C-C chemokine receptor type 3 [K04178]
- CCR5 (132528023): C-C chemokine receptor type 5 [K04180]
- CXCR4 (132521855): C-X-C chemokine receptor type 4 [K04189]
- PTGER1 (132517591): prostaglandin E receptor 1 [K04258]
- PTGER2 (132516193): prostaglandin E receptor 2 [K04259]
- PTGER3 (132514690): prostaglandin E receptor 3 [K04260]
- PTGER4 (132518865): prostaglandin E receptor 4 [K04261]
- PRKACB (132514668): protein kinase A [K04345; EC 2.7.11.11]
- PRKACA (132517583): protein kinase A [K04345; EC 2.7.11.11]
- GNA12 (132505945): guanine nucleotide-binding protein subunit alpha-12 [K04346]
- GNG12 (132514702): guanine nucleotide-binding protein G(I)/G(S)/G(O) subunit gamma-12 [K04347]
- GNG14 (132518672): guanine nucleotide-binding protein G(I)/G(S)/G(O) subunit gamma-12 [K04347]
- PPP3CB (132506700): (RefSeq) serine/threonine-protein phosphatase 2B catalytic subunit beta isoform isoform X1 [K04348; EC 3.1.3.16]
- PPP3CA (132519669): (RefSeq) protein phosphatase 3 catalytic subunit alpha isoform X1 [K04348; EC 3.1.3.16]
- PPP3CC (132523855): (RefSeq) serine/threonine-protein phosphatase 2B catalytic subunit gamma isoform isoform X1 [K04348; EC 3.1.3.16]
- EGFR (132524903): epidermal growth factor receptor [K04361; EC 2.7.10.1]
- PDGFRA (132519840): platelet-derived growth factor receptor alpha [K04363; EC 2.7.10.1]
- GRB2 (132511727): growth factor receptor-bound protein 2 [K04364]
- RAF1 (132526780): RAF proto-oncogene serine/threonine-protein kinase [K04366; EC 2.7.11.1]
- MAP2K1 (132522244): mitogen-activated protein kinase kinase 1 [K04368; EC 2.7.12.2]
- MAP2K2 (132517752): mitogen-activated protein kinase kinase 2 [K04369; EC 2.7.12.2]
- MAPK3 (132504703): mitogen-activated protein kinase 1/3 [K04371; EC 2.7.11.24]
- MAPK1 (132532361): mitogen-activated protein kinase 1/3 [K04371; EC 2.7.11.24]
- ATF4 (132529576): cyclic AMP-dependent transcription factor ATF-4 [K04374]
- ELK1 (132513714): ETS domain-containing protein Elk-1 [K04375]
- MYC (132507886): Myc proto-oncogene protein [K04377]
- IL1R1 (132531545): interleukin 1 receptor type I [K04386]
- FASLG (132515835): tumor necrosis factor ligand superfamily member 6 [K04389]
- FAS (132507130): tumor necrosis factor receptor superfamily member 6 [K04390]
- RAC1 (132504801): Ras-related C3 botulinum toxin substrate 1 [K04392]
- 132514445: Ras-related C3 botulinum toxin substrate 1 [K04392]
- CASP8 (132522173): caspase 8 [K04398; EC 3.4.22.61]
- CASP9 (132515209): (RefSeq) caspase-9 isoform X1 [K04399; EC 3.4.22.62]
- MAP2K6 (132511381): mitogen-activated protein kinase kinase 6 [K04433; EC 2.7.12.2]
- CRKL (132503985): C-crk adapter molecule crk [K04438]
- CRK (132511281): C-crk adapter molecule crk [K04438]
- MAPK13 (132527277): p38 MAP kinase [K04441; EC 2.7.11.24]
- MAPK14 (132527278): p38 MAP kinase [K04441; EC 2.7.11.24]
- MAPK11 (132528628): p38 MAP kinase [K04441; EC 2.7.11.24]
- MAPK12 (132529799): p38 MAP kinase [K04441; EC 2.7.11.24]
- NFATC1 (132504443): nuclear factor of activated T-cells, cytoplasmic 1 [K04446]
- ATF2 (132522285): cyclic AMP-dependent transcription factor ATF-2 [K04450]
- TP53 (132510669): tumor protein p53 [K04451]
- AKT3 (132508501): RAC serine/threonine-protein kinase [K04456; EC 2.7.11.1]
- AKT2 (132510312): RAC serine/threonine-protein kinase [K04456; EC 2.7.11.1]
- AKT1 (132520052): RAC serine/threonine-protein kinase [K04456; EC 2.7.11.1]
- CHUK (132507048): inhibitor of nuclear factor kappa-B kinase subunit alpha [K04467; EC 2.7.11.10]
- CCND1 (132525539): G1/S-specific cyclin-D1 [K04503]
- RHOA (132527016): Ras homolog gene family, member A [K04513]
- ROCK1 (132503937): Rho-associated protein kinase 1 [K04514; EC 2.7.11.39]
- IL1B (132531226): interleukin 1 beta [K04519]
- GNAO1 (132510011): guanine nucleotide-binding protein G(o) subunit alpha [K04534]
- GNB1 (132515330): guanine nucleotide-binding protein G(I)/G(S)/G(T) subunit beta-1 [K04536]
- GNB2 (132505531): guanine nucleotide-binding protein G(I)/G(S)/G(T) subunit beta-2 [K04537]
- GNB5 (132531466): guanine nucleotide-binding protein subunit beta-5 [K04539]
- GNG3 (132525723): guanine nucleotide-binding protein G(I)/G(S)/G(O) subunit gamma-3 [K04540]
- GNG4 (132507163): guanine nucleotide-binding protein G(I)/G(S)/G(O) subunit gamma-4 [K04541]
- GNG7 (132517821): guanine nucleotide-binding protein G(I)/G(S)/G(O) subunit gamma-7 [K04543]
- GNG8 (132509279): guanine nucleotide-binding protein G(I)/G(S)/G(O) subunit gamma-8 [K04544]
- 132510157: guanine nucleotide-binding protein G(I)/G(S)/G(O) subunit gamma-10 [K04545]
- GNG10 (132523440): guanine nucleotide-binding protein G(I)/G(S)/G(O) subunit gamma-10 [K04545]
- GNG11 (132524723): guanine nucleotide-binding protein G(I)/G(S)/G(O) subunit gamma-11 [K04546]
- GNG13 (132506419): guanine nucleotide-binding protein G(I)/G(S)/G(O) subunit gamma-13 [K04547]
- GNGT1 (132524247): guanine nucleotide-binding protein G(T) subunit gamma-T1 [K04548]
- GNGT2 (132511673): guanine nucleotide-binding protein G(I)/G(S)/G(O) subunit gamma-T2 [K04549]
- GNAI3 (132514550): guanine nucleotide-binding protein G(i) subunit alpha [K04630]
- GNAI1 (132524791): guanine nucleotide-binding protein G(i) subunit alpha [K04630]
- GNAI2 (132526992): guanine nucleotide-binding protein G(i) subunit alpha [K04630]
- 132505630: guanine nucleotide-binding protein G(s) subunit alpha [K04632]
- GNAS (132506025): guanine nucleotide-binding protein G(s) subunit alpha [K04632]
- GNAQ (132523574): guanine nucleotide-binding protein G(q) subunit alpha [K04634]
- GNA11 (132517779): guanine nucleotide-binding protein subunit alpha-11 [K04635]
- GNA13 (132510910): guanine nucleotide-binding protein subunit alpha-13 [K04639]
- SP1 (132529495): transcription factor Sp1 [K04684]
- RPS6KB1 (132511685): ribosomal protein S6 kinase beta [K04688; EC 2.7.11.1]
- RPS6KB2 (132525571): ribosomal protein S6 kinase beta [K04688; EC 2.7.11.1]
- STAT3 (132511749): signal transducer and activator of transcription 3 [K04692]
- BID (132528601): BH3 interacting domain death agonist [K04726]
- NFKBIA (132517023): NF-kappa-B inhibitor alpha [K04734]
- RELA (132525632): transcription factor p65 [K04735]
- ITPR1 (132526831): (RefSeq) inositol 1,4,5-trisphosphate receptor type 1 [K04958]
- ITPR2 (132529762): inositol 1,4,5-triphosphate receptor type 2 [K04959]
- ITPR3 (132527248): (RefSeq) inositol 1,4,5-trisphosphate receptor type 3 isoform X1 [K04960]
- 132521647: C-X-C chemokine receptor type 2 [K05050]
- IL6R (132513386): interleukin 6 receptor [K05055]
- IL10RA (132526342): interleukin 10 receptor alpha [K05134]
- IL10RB (132521307): interleukin 10 receptor beta [K05135]
- IL6 (132524295): interleukin 6 [K05405]
- TBK1 (132529282): TANK-binding kinase 1 [K05410; EC 2.7.11.10]
- IRF3 (132510032): interferon regulatory factor 3 [K05411]
- 132522930: interferon alpha-1-like [K05414]
- 132523670: interferon alpha-3-like [K05414]
- 132523675: interferon alpha-1-like [K05414]
- 132523677: interferon alpha-4-like [K05414]
- 132523688: interferon alpha-3-like [K05414]
- IFNB1 (132522916): interferon beta [K05415]
- VEGFA (132527905): vascular endothelial growth factor A [K05448]
- CX3CL1 (132509583): C-X3-C motif chemokine 1 [K05508]
- TAP1 (132527219): ATP-binding cassette, subfamily B (MDR/TAP), member 2 [K05653; EC 7.4.2.14]
- TAP2 (132527216): ATP-binding cassette, subfamily B (MDR/TAP), member 3 [K05654; EC 7.4.2.14]
- SRC (132504717): tyrosine-protein kinase Src [K05704; EC 2.7.10.2]
- PTK2 (132508007): (RefSeq) focal adhesion kinase 1 isoform X1 [K05725; EC 2.7.10.2]
- BCAR1 (132509403): breast cancer anti-estrogen resistance 1 [K05726]
- PXN (132504483): paxillin [K05760]
- PLCB4 (132504838): phosphatidylinositol phospholipase C, beta [K05858; EC 3.1.4.11]
- PLCB1 (132505000): phosphatidylinositol phospholipase C, beta [K05858; EC 3.1.4.11]
- PLCB2 (132519210): phosphatidylinositol phospholipase C, beta [K05858; EC 3.1.4.11]
- PLCB3 (132525685): phosphatidylinositol phospholipase C, beta [K05858; EC 3.1.4.11]
- CREB1 (132522135): cyclic AMP-responsive element-binding protein 1 [K05870]
- PTK2B (132523892): focal adhesion kinase 2 [K05871; EC 2.7.10.2]
- PPP3R2 (132523081): (RefSeq) LOW QUALITY PROTEIN: calcineurin subunit B type 2 [K06268]
- PPP3R1 (132531951): (RefSeq) calcineurin subunit B type 1 [K06268]
- ITGAV (132522241): integrin alpha V [K06487]
- ITGB3 (132511544): integrin beta 3 [K06493]
- RB1 (132508903): (RefSeq) retinoblastoma-associated protein isoform X1 [K06618]
- E2F3 (132528223): transcription factor E2F3 [K06620]
- CDKN2A (132522934): cyclin-dependent kinase inhibitor 2A [K06621]
- CDKN1A (132527291): cyclin-dependent kinase inhibitor 1A [K06625]
- MDM2 (132529133): E3 ubiquitin-protein ligase Mdm2 [K06643; EC 2.3.2.27]
- 132517403: H-2 class I histocompatibility antigen, Q10 alpha chain-like isoform X1 [K06751]
- MTOR (132515236): serine/threonine-protein kinase mTOR [K07203; EC 2.7.11.1]
- EIF4EBP1 (132512663): eukaryotic translation initiation factor 4E binding protein 1 [K07205]
- TSC1 (132523251): tuberous sclerosis 1 [K07206]
- TSC2 (132506371): (RefSeq) tuberin isoform X1 [K07207]
- RHEB (132524443): Ras homolog enriched in brain [K07208]
- 132527839: Ras homolog enriched in brain [K07208]
- IKBKB (132512776): inhibitor of nuclear factor kappa-B kinase subunit beta [K07209; EC 2.7.11.10]
- IKBKG (132513395): inhibitor of nuclear factor kappa-B kinase subunit gamma [K07210]
- ARHGEF12 (132526386): Rho guanine nucleotide exchange factor 12 [K07532]
- KRAS (132529771): GTPase KRas [K07827]
- NRAS (132514489): GTPase NRas [K07828]
- RAC2 (132528957): Ras-related C3 botulinum toxin substrate 2 [K07860]
- RAC3 (132510676): Ras-related C3 botulinum toxin substrate 3 [K07861]
- ADCY1 (132524394): adenylate cyclase 1 [K08041; EC 4.6.1.1]
- ADCY2 (132518802): adenylate cyclase 2 [K08042; EC 4.6.1.1]
- ADCY3 (132531722): adenylate cyclase 3 [K08043; EC 4.6.1.1]
- ADCY4 (132517370): adenylate cyclase 4 [K08044; EC 4.6.1.1]
- ADCY5 (132521144): adenylate cyclase 5 [K08045; EC 4.6.1.1]
- ADCY6 (132529628): adenylate cyclase 6 [K08046; EC 4.6.1.1]
- ADCY7 (132509861): adenylate cyclase 7 [K08047; EC 4.6.1.1]
- ADCY8 (132507816): adenylate cyclase 8 [K08048; EC 4.6.1.1]
- ADCY9 (132504928): adenylate cyclase 9 [K08049; EC 4.6.1.1]
- PDIA3 (132520303): protein disulfide-isomerase A3 [K08056; EC 5.3.4.1]
- CALR (132517558): calreticulin [K08057]
- TAPBP (132527233): TAP binding protein (tapasin) [K08058]
- 132520454: cytochrome c-like [K08738]
- 132523808: cytochrome c-like [K08738]
- CREB5 (132524672): cyclic AMP-responsive element-binding protein 5 [K09047]
- CREB3L4 (132513521): cyclic AMP-responsive element-binding protein 3 [K09048]
- CREB3L3 (132517751): cyclic AMP-responsive element-binding protein 3 [K09048]
- CREB3 (132523542): cyclic AMP-responsive element-binding protein 3 [K09048]
- CREB3L2 (132524536): cyclic AMP-responsive element-binding protein 3 [K09048]
- CREB3L1 (132525177): cyclic AMP-responsive element-binding protein 3 [K09048]
- ATF6B (132527454): cyclic AMP-dependent transcription factor ATF-6 beta [K09049]
- E2F2 (132515127): transcription factor E2F2 [K09389]
- TRAF5 (132509632): TNF receptor-associated factor 5 [K09849]
- CXCL8 (132519295): interleukin 8 [K10030]
- CXCL12 (132506717): C-X-C motif chemokine 12 [K10031]
- JAK1 (132514721): Janus kinase 1 [K11217; EC 2.7.10.2]
- PTGS2 (132509866): prostaglandin-endoperoxide synthase 2 [K11987; EC 1.14.99.1]
- ARHGEF1 (132510316): Rho guanine nucleotide exchange factor 1 [K12330]
- ARHGEF11 (132511888): Rho guanine nucleotide exchange factor 11 [K12331]
- 132511177: C-C motif chemokine 5 [K12499]
- 132511360: C-C motif chemokine 4 [K12964]
- BAK1 (132527247): Bcl-2 homologous antagonist/killer [K14021]
- 132510837: C-C motif chemokine 2 [K14624]
- NFATC2 (132505438): nuclear factor of activated T-cells, cytoplasmic 2 [K17332]
- NFATC3 (132510479): nuclear factor of activated T-cells, cytoplasmic 3 [K17333]
- NFATC4 (132517363): nuclear factor of activated T-cells, cytoplasmic 4 [K17334]
- ROCK2 (132531154): Rho-associated protein kinase 2 [K17388; EC 2.7.11.39]
- E2F1 (132505876): transcription factor E2F1 [K17454]
- CGAS (132530336): cyclic GMP-AMP synthase [K17834; EC 2.7.7.86]
- PRKCB (132504690): classical protein kinase C beta type [K19662; EC 2.7.11.13]
- PRKCG (132509757): classical protein kinase C gamma type [K19663; EC 2.7.11.13]
- TAPBPL (132530047): tapasin-related protein [K28445]
